Organism: Candidatus Syntrophocurvum alkaliphilum, genome GCF_009734445.1 (Clostridia); 23 of 26 orthologous groups of one pathway present.

- AlaS, Alanyl-tRNA synthetase (COG0013; EC 6.1.1.7): SYNTR_RS01470 (WP_156202848.1, 878 aa)
  tRNA(Ala) + L-alanine + ATP = L-alanyl-tRNA(Ala) + AMP + diphosphate
- AsnS, Aspartyl/asparaginyl-tRNA synthetase (COG0017; EC 6.1.1.22): SYNTR_RS10275 (WP_156204422.1, 464 aa)
  tRNA(Asn) + L-asparagine + ATP = L-asparaginyl-tRNA(Asn) + AMP + diphosphate + H(+)
- ArgS, Arginyl-tRNA synthetase (COG0018; EC 6.1.1.19): SYNTR_RS10430 (WP_156204449.1, 560 aa)
  tRNA(Arg) + L-arginine + ATP = L-arginyl-tRNA(Arg) + AMP + diphosphate
- AspS, Aspartyl-tRNA synthetase (COG0173; EC 6.1.1.12): SYNTR_RS02545 (WP_156203048.1, 586 aa)
  tRNA(Asp) + L-aspartate + ATP = L-aspartyl-tRNA(Asp) + AMP + diphosphate
- CysS, Cysteinyl-tRNA synthetase (COG0215; EC 6.1.1.16): SYNTR_RS10730 (WP_156204506.1, 530 aa)
  tRNA(Cys) + L-cysteine + ATP = L-cysteinyl-tRNA(Cys) + AMP + diphosphate
- GatA, Asp-tRNAAsn/Glu-tRNAGln amidotransferase A subunit or related amidase (COG0154; EC 6.3.5.7): SYNTR_RS01135 (WP_156202784.1, 485 aa)
  L-glutamyl-tRNA(Gln) + L-glutamine + ATP + H2O = L-glutaminyl-tRNA(Gln) + L-glutamate + ADP + phosphate + H(+)
- GatB, Asp-tRNAAsn/Glu-tRNAGln amidotransferase B subunit (COG0064): SYNTR_RS01140 (WP_156202785.1, 480 aa)
- GatC, Asp-tRNAAsn/Glu-tRNAGln amidotransferase C subunit (COG0721): SYNTR_RS01130 (WP_156202783.1, 94 aa)
- GlyS, Glycyl-tRNA synthetase beta subunit (COG0751; EC 6.1.1.14): SYNTR_RS06815 (WP_156203815.1, 690 aa)
  tRNA(Gly) + glycine + ATP = glycyl-tRNA(Gly) + AMP + diphosphate
- GlyQ, Glycyl-tRNA synthetase alpha subunit (COG0752; EC 6.1.1.14): SYNTR_RS06820 (WP_156203816.1, 308 aa)
  tRNA(Gly) + glycine + ATP = glycyl-tRNA(Gly) + AMP + diphosphate
- HisS, Histidyl-tRNA synthetase (COG0124; EC 6.1.1.21): SYNTR_RS01065 (WP_156202771.1, 386 aa), SYNTR_RS02540 (WP_156203047.1, 418 aa)
  tRNA(His) + L-histidine + ATP = L-histidyl-tRNA(His) + AMP + diphosphate + H(+)
- IleS, Isoleucyl-tRNA synthetase (COG0060; EC 6.1.1.5): SYNTR_RS05350 (WP_156203560.1, 924 aa)
  tRNA(Ile) + L-isoleucine + ATP = L-isoleucyl-tRNA(Ile) + AMP + diphosphate
- LeuS, Leucyl-tRNA synthetase (COG0495; EC 6.1.1.4): SYNTR_RS07035 (WP_197079052.1, 824 aa)
  tRNA(Leu) + L-leucine + ATP = L-leucyl-tRNA(Leu) + AMP + diphosphate
- LysU, Lysyl-tRNA synthetase (class II) (COG1190; EC 6.1.1.6): SYNTR_RS09370 (WP_156204269.1, 490 aa)
  tRNA(Lys) + L-lysine + ATP = L-lysyl-tRNA(Lys) + AMP + diphosphate
- MetG, Methionyl-tRNA synthetase (COG0143; EC 6.1.1.10): SYNTR_RS09780 (WP_156204343.1, 645 aa)
  tRNA(Met) + L-methionine + ATP = L-methionyl-tRNA(Met) + AMP + diphosphate
- PheS, Phenylalanyl-tRNA synthetase alpha subunit (COG0016; EC 6.1.1.20): SYNTR_RS05510 (WP_156203587.1, 340 aa)
  tRNA(Phe) + L-phenylalanine + ATP = L-phenylalanyl-tRNA(Phe) + AMP + diphosphate + H(+)
- PheT, Phenylalanyl-tRNA synthetase beta subunit (COG0072; EC 6.1.1.20): SYNTR_RS05505 (WP_156203586.1, 684 aa)
  tRNA(Phe) + L-phenylalanine + ATP = L-phenylalanyl-tRNA(Phe) + AMP + diphosphate + H(+)
- ProS, Prolyl-tRNA synthetase (COG0442; EC 6.1.1.15): SYNTR_RS02975 (WP_156203128.1, 567 aa)
  tRNA(Pro) + L-proline + ATP = L-prolyl-tRNA(Pro) + AMP + diphosphate
- SerS, Seryl-tRNA synthetase (COG0172; EC 6.1.1.11): SYNTR_RS09950 (WP_156204363.1, 427 aa)
  (1) tRNA(Ser) + L-serine + ATP = L-seryl-tRNA(Ser) + AMP + diphosphate + H(+). (2) tRNA(Sec) + L-serine + ATP = L-seryl-tRNA(Sec) + AMP + diphosphate + H(+)
- TrpS, Tryptophanyl-tRNA synthetase (COG0180; EC 6.1.1.2): SYNTR_RS02135 (WP_156202970.1, 333 aa)
  tRNA(Trp) + L-tryptophan + ATP = L-tryptophyl-tRNA(Trp) + AMP + diphosphate + H(+)
- TyrS, Tyrosyl-tRNA synthetase (COG0162; EC 6.1.1.1): SYNTR_RS05465 (WP_156204705.1, 392 aa)
  tRNA(Tyr) + L-tyrosine + ATP = L-tyrosyl-tRNA(Tyr) + AMP + diphosphate + H(+)
- ThrS, Threonyl-tRNA synthetase (COG0441; EC 6.1.1.3): SYNTR_RS05535 (WP_156203592.1, 635 aa)
  tRNA(Thr) + L-threonine + ATP = L-threonyl-tRNA(Thr) + AMP + diphosphate + H(+)
- ValS, Valyl-tRNA synthetase (COG0525; EC 6.1.1.9): SYNTR_RS07200 (WP_156203885.1, 883 aa)
  tRNA(Val) + L-valine + ATP = L-valyl-tRNA(Val) + AMP + diphosphate
Not found in this genome: GRS1 (COG0423), LysS (COG1384), SepRS (COG2024)

Pathway or system: Aminoacyl-tRNA synthetases.
